L-tryptophan biosynthesis in Hydrogenobacter hydrogenophilus

Class: Amino-acid biosynthesis. Proteins placed by automatic annotation (unreviewed entries).

Sub-pathway: L-tryptophan from chorismate
Step 1 of 5: anthranilate synthase (EC 4.1.3.27). Genes: trpE (SAMN06265353_1495, A0A285P2M7)
  chorismate + L-glutamine = anthranilate + pyruvate + L-glutamate + H(+) [RHEA:21732]
Step 2 of 5: anthranilate phosphoribosyltransferase (EC 2.4.2.18). Genes: trpD (SAMN06265353_0906, A0A285NWN5)
  N-(5-phospho-beta-D-ribosyl)anthranilate + diphosphate = 5-phospho-alpha-D-ribose 1-diphosphate + anthranilate [RHEA:11768]
Step 3 of 5: phosphoribosylanthranilate isomerase (EC 5.3.1.24). Genes: trpF (SAMN06265353_0095, A0A285NNB3)
  N-(5-phospho-beta-D-ribosyl)anthranilate = 1-(2-carboxyphenylamino)-1-deoxy-D-ribulose 5-phosphate [RHEA:21540]
Step 4 of 5: indole-3-glycerol-phosphate synthase (EC 4.1.1.48). Genes: trpC (SAMN06265353_0777, A0A285P0Z0)
  1-(2-carboxyphenylamino)-1-deoxy-D-ribulose 5-phosphate + H(+) = (1S,2R)-1-C-(indol-3-yl)glycerol 3-phosphate + CO2 + H2O [RHEA:23476]
Step 5 of 5: tryptophan synthase (EC 4.2.1.20). Genes: trpB (SAMN06265353_0809, A0A285NXF5), trpA (SAMN06265353_0965, A0A285NYD7), trpB (SAMN06265353_1551, A0A285P3J3)
  (1S,2R)-1-C-(indol-3-yl)glycerol 3-phosphate + L-serine = D-glyceraldehyde 3-phosphate + L-tryptophan + H2O [RHEA:10532]
